Organism: Pisum sativum
Source: MapMan bin assignment (PLAZA 5.0)

Genes assigned to this bin (6):
Psat1g043560, Psat6g034880, Psat3g005360, Psat4g157200, Psat5g076160, Psat0s3396g0240

MapMan bin: Cytoskeleton organisation > microfilament network > actin polymerisation > SCAR/WAVE ARP2/3-activating complex > component ABIL
Identifier: 20.2.2.2.5
Parent bin: Cytoskeleton organisation > microfilament network > actin polymerisation > SCAR/WAVE ARP2/3-activating complex
